# Pavir.7KG061000 targets

Organism: Panicum virgatum
Source: PlantRegMap
Method: promoter motif matches that lie in conserved elements or pass the FunTFBS conservation filter

Targets with a functional binding site (FunTFBS) (81):
Pavir.1KG039800, Pavir.1KG052000, Pavir.1KG153900, Pavir.1KG181500, Pavir.1KG184500, Pavir.1NG055100, Pavir.1NG126200, Pavir.1NG203200, Pavir.1NG289500, Pavir.1NG532800, Pavir.2KG344100, Pavir.2KG462100, Pavir.2KG570900, Pavir.2KG571000, Pavir.2KG593400, Pavir.2NG119400, Pavir.2NG236200, Pavir.2NG407000, Pavir.3KG031800, Pavir.3KG073100, Pavir.3KG117100, Pavir.3KG138400, Pavir.3KG225500, Pavir.3KG335300, Pavir.3KG373300,
Pavir.3KG491700, Pavir.3NG071700, Pavir.3NG100100, Pavir.3NG220100, Pavir.3NG228700, Pavir.4KG168500, Pavir.4KG199800, Pavir.4KG258100, Pavir.4KG292600, Pavir.4KG304500, Pavir.4KG376900, Pavir.4NG030100, Pavir.4NG065600, Pavir.4NG191400, Pavir.4NG206800, Pavir.4NG343100, Pavir.4NG345800, Pavir.5KG290200, Pavir.5KG326400, Pavir.5NG016100, Pavir.5NG142200, Pavir.5NG495900, Pavir.6KG370100, Pavir.6NG087600, Pavir.6NG193200,
Pavir.6NG288700, Pavir.7KG115500, Pavir.7KG127700, Pavir.7KG208600, Pavir.7KG220200, Pavir.7KG346800, Pavir.7NG379600, Pavir.8KG078300, Pavir.8KG103400, Pavir.8KG133500, Pavir.8KG166600, Pavir.8KG186300, Pavir.8KG243500, Pavir.8NG202300, Pavir.9KG009800, Pavir.9KG009900, Pavir.9KG273500, Pavir.9KG292900, Pavir.9KG324000, Pavir.9KG326000, Pavir.9NG035000, Pavir.9NG360000, Pavir.9NG378200, Pavir.9NG394400, Pavir.9NG503900,
Pavir.9NG518400, Pavir.9NG527300, Pavir.9NG758100, Pavir.J486300, Pavir.J763200, Pavir.J763300

Targets with a motif in a conserved element (125):
Pavir.6KG063000, Pavir.2NG260500, Pavir.8KG372100, Pavir.1NG211500, Pavir.9KG400600, Pavir.7NG317500, Pavir.6KG103900, Pavir.2NG029800, Pavir.4KG115000, Pavir.J133300, Pavir.7NG219000, Pavir.9NG463500, Pavir.6NG091700, Pavir.5KG415300, Pavir.1NG184200, Pavir.4KG184500, Pavir.7KG044800, Pavir.3KG539100, Pavir.8KG371300, Pavir.1KG001200, Pavir.9NG438800, Pavir.7NG446400, Pavir.2KG401500, Pavir.5KG130500, Pavir.3KG481600,
Pavir.7NG177000, Pavir.2NG558800, Pavir.8NG052600, Pavir.9NG049700, Pavir.9NG200600, Pavir.9NG665100, Pavir.1NG339300, Pavir.6NG092700, Pavir.5NG117900, Pavir.3NG117700, Pavir.9NG051300, Pavir.5NG395900, Pavir.3KG363400, Pavir.2KG228900, Pavir.5KG439700, Pavir.7NG086100, Pavir.1KG192100, Pavir.6KG403900, Pavir.3KG313500, Pavir.6NG114100, Pavir.3NG227000, Pavir.5NG158900, Pavir.6NG072200, Pavir.2KG268900, Pavir.9NG512200,
Pavir.8KG332600, Pavir.2KG358400, Pavir.9NG569100, Pavir.2KG395300, Pavir.J250800, Pavir.2NG205700, Pavir.1NG483400, Pavir.4KG309800, Pavir.J428200, Pavir.J009200, Pavir.6KG051900, Pavir.2KG015200, Pavir.5KG387700, Pavir.J465400, Pavir.4NG089500, Pavir.9NG049800, Pavir.1NG021200, Pavir.3KG051600, Pavir.1KG241100, Pavir.2NG147200, Pavir.9NG673200, Pavir.2NG442600, Pavir.1NG015000, Pavir.7KG253600, Pavir.8NG205800,
Pavir.1KG506300, Pavir.2NG461000, Pavir.7NG220300, Pavir.3KG288800, Pavir.9NG385600, Pavir.1KG421000, Pavir.9NG055800, Pavir.5NG584800, Pavir.5KG622300, Pavir.3KG394100, Pavir.9KG554800, Pavir.9NG264700, Pavir.6NG259900, Pavir.8KG373100, Pavir.9NG065300, Pavir.2NG006500, Pavir.J071500, Pavir.3KG515900, Pavir.1NG492100, Pavir.9NG746300, Pavir.J368500, Pavir.3KG086700, Pavir.5NG517900, Pavir.3NG200200, Pavir.5KG464100,
Pavir.2NG460900, Pavir.9NG095100, Pavir.3KG034400, Pavir.9NG541100, Pavir.9NG447000, Pavir.5KG339700, Pavir.2KG220400, Pavir.3KG131000, Pavir.4KG010100, Pavir.4NG280400, Pavir.7NG051600, Pavir.1KG446000, Pavir.6NG283400, Pavir.5NG054500, Pavir.5KG509100, Pavir.5NG225200, Pavir.6KG028800, Pavir.9NG477200, Pavir.9NG514200, Pavir.9KG410300, Pavir.3KG107200, Pavir.J586100, Pavir.6KG309100, Pavir.9NG095200, Pavir.3KG310900
